Glycogen biosynthesis in Elizabethkingia meningoseptica

Class: Glycan biosynthesis. Proteins placed by automatic annotation (unreviewed entries).

Member: starch synthase (EC 2.4.1.21). Genes: glgA (BMF97_06815, A0A1V3U114)
  [(1->4)-alpha-D-glucosyl](n) + ADP-alpha-D-glucose = [(1->4)-alpha-D-glucosyl](n+1) + ADP + H(+) [RHEA:18189]
Other members. Genes: glgB (BMF97_06810, A0A1V3U0Q9)
